One subsystem of 16bestgem Chordaria linearis, a genome-scale metabolic model of Chordaria linearis: 4 reactions and 5 genes.

reaction | equation | compartment | EC | gene rule | PMID
RXN-20456 | NADPH + H2O → (R)-NADPHX | cytosol | - | - | -
(6R)-6beta-hydroxy-1,4,5,6-tetrahydronicotinamide-adenine-dinucleotide-phosphate 6-epimerase | (R)-NADPHX → (S)-NADPHX | cytosol | - | (C_linearis_contig69_14266_1) or (C_linearis_contig25_6416_1) or (C_linearis_contig112_1515_1 and C_linearis_contig24_6097_1) or (C_linearis_contig112_1515_1) | -
(6S)-6beta-hydroxy-1,4,5,6-tetrahydronicotinamide-adenine-dinucleotide-phosphate hydro-lyase (ATP-hydrolysing; NADPH-forming) | ATP + (S)-NADPHX → NADPH + ADP + phosphate + H+ | cytosol | - | C_linearis_contig28_7151_1 | -
RXN-20457 | NADPH + H2O → (S)-NADPHX | cytosol | - | - | -

Subsystem: NADPH repair (eukaryotes)